Organism: Durio zibethinus
Source: MapMan bin assignment (PLAZA 5.0)

Genes assigned to this bin (1):
- Duzib093G1991

MapMan bin: Protein translocation > chloroplast > inner envelope Sec2 post-import insertion system > component SecA2
Identifier: 23.1.4.1
Parent bin: Protein translocation > chloroplast > inner envelope Sec2 post-import insertion system
